Organism: Botryotinia calthae. Proteins placed by automatic annotation (unreviewed entries).

Sub-pathway: (S)-allantoin from urate
Step 1 of 3: factor independent urate hydroxylase (EC 1.7.3.3). Genes: BOTCAL_0391g00090 (A0A4Y8CQY7)
  urate + O2 + H2O = 5-hydroxyisourate + H2O2 [RHEA:21368]

Pathway: urate degradation (purine metabolism) in Botryotinia calthae.
